MapMan bin: Protein translocation > chloroplast > thylakoid membrane SRP insertion system
Species: Vanilla planifolia
Database: MapMan bin assignment (PLAZA 5.0)
Identifier: 23.1.7
Parent bin: Protein translocation > chloroplast
Child terms with annotated genes: Protein translocation > chloroplast > thylakoid membrane SRP insertion system > TIC-to-SRP handover factor (LTD) (1); Protein translocation > chloroplast > thylakoid membrane SRP insertion system > stromal sorting factor (STIC2) (1); Protein translocation > chloroplast > thylakoid membrane SRP insertion system > SRP43-SRP54 transit complex (2); Protein translocation > chloroplast > thylakoid membrane SRP insertion system > SRP receptor protein (cpFtsY) (1); Protein translocation > chloroplast > thylakoid membrane SRP insertion system > membrane insertase (ALB3/ALB4) (2)

Protein translocation > chloroplast > thylakoid membrane SRP insertion system > TIC-to-SRP handover factor (LTD) (1):
- HPP92_017607

Protein translocation > chloroplast > thylakoid membrane SRP insertion system > stromal sorting factor (STIC2) (1):
- HPP92_004701

Protein translocation > chloroplast > thylakoid membrane SRP insertion system > SRP43-SRP54 transit complex (2):
HPP92_009892, HPP92_022164

Protein translocation > chloroplast > thylakoid membrane SRP insertion system > SRP receptor protein (cpFtsY) (1):
- HPP92_004951

Protein translocation > chloroplast > thylakoid membrane SRP insertion system > membrane insertase (ALB3/ALB4) (2):
HPP92_014312 HPP92_005403
